# Lysine degradation - Rugamonas sp. DEMB1
KEGG pathway rug00310
Organism: Rugamonas sp. DEMB1 (Prokaryotes > Bacteria > Betaproteobacteria > Rugamonas)
Genes are placed on KEGG's reference pathway by orthology. The organism may not use every step.
Class: Metabolism > Amino acid metabolism

[Reactions]
* 5-Aminopentanoate <=> 5-Oxopentanoate. 5-Aminopentanoate + 2-Oxoglutarate <=> 5-Oxopentanoate + L-Glutamate (R02274, EC 2.6.1.48). Catalysed by 4-aminobutyrate aminotransferase / (S)-3-amino-2-methylpropionate transaminase / 5-aminovalerate transaminase: QC826_01325.
* 5-Oxopentanoate <=> Glutarate. 5-Oxopentanoate + NAD+ + H2O <=> Glutarate + NADH + H+ (R02401, EC 1.2.1.20). Catalysed by succinate-semialdehyde dehydrogenase / glutarate-semialdehyde dehydrogenase: gabD (QC826_01320).
* Glutarate => Glutaryl-CoA. Glutarate + Succinyl-CoA <=> Glutaryl-CoA + Succinate (R13035, EC 2.8.3.-). Catalysed by glutaryl-CoA transferase: QC826_22405.
* Glutaryl-CoA => Crotonoyl-CoA. Glutaryl-CoA + Electron-transferring flavoprotein <=> Crotonoyl-CoA + Reduced electron-transferring flavoprotein + CO2 (R02488, EC 1.3.8.6). Catalysed by glutaryl-CoA dehydrogenase: QC826_01655.
* Acetoacetyl-CoA => Acetyl-CoA. 2 Acetyl-CoA <=> CoA + Acetoacetyl-CoA (R00238, EC 2.3.1.16, 2.3.1.9). Catalysed by acetyl-CoA C-acetyltransferase: QC826_12180, QC826_28680, QC826_30010, QC826_14105.
* [Dihydrolipoyllysine-residue succinyltransferase] S-glutaryldihydrolipoyllysine => Glutaryl-CoA. Glutaryl-CoA + Enzyme N6-(dihydrolipoyl)lysine <=> CoA + [Dihydrolipoyllysine-residue succinyltransferase] S-glutaryldihydrolipoyllysine (R02571, EC 2.3.1.61). Catalysed by 2-oxoglutarate dehydrogenase E2 component (dihydrolipoamide succinyltransferase): odhB (QC826_07280).
* Enzyme N6-(dihydrolipoyl)lysine => Enzyme N6-(lipoyl)lysine. Enzyme N6-(dihydrolipoyl)lysine + NAD+ <=> Enzyme N6-(lipoyl)lysine + NADH + H+ (R07618, EC 1.8.1.4). Catalysed by dihydrolipoyl dehydrogenase: lpdA (QC826_04655), lpdA (QC826_07290), QC826_30295.
* 4-Trimethylammoniobutanal => 4-Trimethylammoniobutanoate. 4-Trimethylammoniobutanal + NAD+ + H2O <=> 4-Trimethylammoniobutanoate + NADH + H+ (R03283, EC 1.2.1.3). Catalysed by aldehyde dehydrogenase (NAD+): QC826_17975.
